Taurine and hypotaurine metabolism in Tepidimonas charontis
Subsystem of Tepidimonas_charontis (FreilichLab/Supplementary_methanogenesis), a genome-scale metabolic model of Tepidimonas charontis. It holds 3 reactions and 3 genes.
The model file names no subsystems; reactions are grouped by the subsystem or pathway that their identifiers have in BiGG, VMH, KEGG or MetaCyc, so a group may be only a fragment of its pathway.

reaction | equation | compartment | EC | gene rule | PMID
3 Sulfo L alanine carboxy lyase taurine forming | H+ + L-Cysteate <=> CO2 + Taurine | cytosol_0 | 4.1.1.-, 4.1.1.15, 4.1.1.29 | fig_6666666_941700_peg_2587 | -
L-arginine:taurine amidinotransferase | Taurine + L-Arginine <=> Taurocyamine + Ornithine | cytosol_0 | 2.1.4.1 | fig_6666666_941700_peg_214 | -
acetyl phosphate sulfite S acetyltransferase acyl phosphate hydrolysing 2 oxoethyl forming | H+ + Phosphate + Sulfoacetaldehyde <=> Acetylphosphate + Sulfite | cytosol_0 | 2.3.3.15 | fig_6666666_941700_peg_1370 | -